A KEGG organism pathway
Organism: Geoglobus acetivorans (Prokaryotes > Archaea > Methanobacteriota > Geoglobus)
The steps and any description are KEGG's general ones. This genome's genes are matched to them by orthology.

## Interactions and regulation (reference wiring, genes placed by orthology)
  Key: -> activation, -| inhibition, => induced expression, =| repressed expression, --- binding, -+- dissociation, ..> indirect effect, -/- lost interaction, ... state change.
  GACE_1087 [iscS] -> GACE_1088 [tusA]/GACE_1102 [tusA]/GACE_1483 [tusA]
  GACE_0529 [moaD]/GACE_1100 [moaD]/GACE_1739 [moaD] --- GACE_0398 [moeB]/GACE_1101 [moeB]
  GACE_0529 [moaD]/GACE_1100 [moaD]/GACE_1739 [moaD] -> GACE_1206 [MOCS2B]
  GACE_1087 [iscS] -> GACE_0398 [moeB]/GACE_1101 [moeB]
  GACE_1087 [iscS] -> GACE_1089 [thiI]

## Genes
  GACE_1087: Cysteine desulfurase [K04487; EC 2.8.1.7]
  GACE_1088: Rhodanese-like domain protein [K04085; EC 2.8.1.-]
  GACE_1102: hypothetical protein [K04085; EC 2.8.1.-]
  GACE_1483: hypothetical protein [K04085; EC 2.8.1.-]
  GACE_1206: Molybdenum cofactor biosynthesis protein MoaE [K03635; EC 2.8.1.12]
  GACE_1676: Molybdenum cofactor biosynthesis protein MoaA [K03639; EC 4.1.99.22]
  GACE_0529: Molybdenum cofactor biosynthesis protein MoaD [K03636]
  GACE_1100: molybdopterin biosynthesis protein [K03636]
  GACE_1739: Molybdenum cofactor biosynthesis protein MoaD [K03636]
  GACE_0398: Sulfur carrier protein adenylyltransferase ThiF [K21029; EC 2.7.7.80]
  GACE_1101: Sulfur carrier protein adenylyltransferase ThiF [K21029; EC 2.7.7.80]
  GACE_1523: Molybdenum cofactor biosynthesis protein MoaC [K03637; EC 4.6.1.17]
  GACE_1320: Molybdenum cofactor biosynthesis protein MoaB [K03638; EC 2.7.7.75]
  GACE_1089: Thiamine biosynthesis ATP pyrophosphatase [K03151; EC 2.8.1.4]
  GACE_0580: hypothetical protein [K03154]
  GACE_1958: Proteasome-associated protease Rpn11 [K21140; EC 3.13.1.6]

This pathway is Sulfur relay system - Geoglobus acetivorans.
KEGG pathway gac04122
Class: Genetic Information Processing > Folding, sorting and degradation
